Fatty acid beta-oxidation in Caballeronia mineralivorans PML1(12)

Class: Lipid metabolism. Proteins placed by automatic annotation (unreviewed entries).

Member: long-chain-acyl-CoA dehydrogenase (EC 1.3.8.8); medium-chain acyl-CoA dehydrogenase (EC 1.3.8.7). Genes: EOS_41230 (A0A0J1CIH8)
  a long-chain 2,3-saturated fatty acyl-CoA + oxidized [electron-transfer flavoprotein] + H(+) = a long-chain (2E)-enoyl-CoA + reduced [electron-transfer flavoprotein] [RHEA:17721]
  a medium-chain 2,3-saturated fatty acyl-CoA + oxidized [electron-transfer flavoprotein] + H(+) = a medium-chain (2E)-enoyl-CoA + reduced [electron-transfer flavoprotein] [RHEA:14477]
Member: 3-hydroxyacyl-CoA dehydrogenase (EC 1.1.1.35). Genes: EOS_37570 (A0A0J1CKX6), EOS_29095 (A0A0J1CR21), EOS_16915 (A0A0J1CX73)
  a (3S)-3-hydroxyacyl-CoA + NAD(+) = a 3-oxoacyl-CoA + NADH + H(+) [RHEA:22432]
Other members. Genes: EOS_37295 (A0A0J1CKT1)
